CTP biosynthesis via de novo pathway in Novacetimonas cocois

Class: Pyrimidine metabolism. Proteins placed by automatic annotation (unreviewed entries).

Sub-pathway: UDP from UMP (UMPK route)
Step 1 of 1: UMP kinase (EC 2.7.4.22). Genes: pyrH (NJLHNGOC_02855, A0A365Z141)
  UMP + ATP = UDP + ADP [RHEA:24400]

Sub-pathway: CTP from UDP
Step 2 of 2: CTP synthase (glutamine hydrolyzing) (EC 6.3.4.2). Genes: pyrG (NJLHNGOC_12895, A0A365YSA4)
  UTP + L-glutamine + ATP + H2O = CTP + L-glutamate + ADP + phosphate + 2 H(+) [RHEA:26426]
  L-glutamine + H2O = L-glutamate + NH4(+) [RHEA:15889]
  UTP + NH4(+) + ATP = CTP + ADP + phosphate + 2 H(+) [RHEA:16597]
